Organism: Manganibacter manganicus. Proteins placed by automatic annotation (unreviewed entries).

Sub-pathway: GMP from XMP (L-Gln route)
Step 1 of 1: GMP synthase (glutamine-hydrolyzing) (EC 6.3.5.2). Genes: guaA (BFN67_19255, A0A1V8RQ09)
  XMP + L-glutamine + ATP + H2O = GMP + L-glutamate + AMP + diphosphate + 2 H(+) [RHEA:11680]

Pathway: GMP biosynthesis (purine metabolism) in Manganibacter manganicus.
